Organism: Lotus japonicus
Source: MapMan bin assignment (PLAZA 5.0)

Genes assigned to this bin (2):
- Lj1g0025437
- Lj3g0013671

MapMan bin: Lipid metabolism > lipid degradation > glycerol metabolism > NAD-dependent glycerol-3-phosphate dehydrogenase
Identifier: 5.7.4.3
Parent bin: Lipid metabolism > lipid degradation > glycerol metabolism
